Organism: Citrus clementina
Source: MapMan bin assignment (PLAZA 5.0)

Genes assigned to this bin (7):
- LOC18032685 (putative G3BP-like protein)
- LOC18038714 (ras GTPase-activating protein-binding protein 2)
- LOC18039396 (putative G3BP-like protein)
- LOC18044200 (putative G3BP-like protein)
- LOC18046553 (ras GTPase-activating protein-binding protein 2)
- LOC18048395 (ras GTPase-activating protein-binding protein 2)
- LOC18049182 (putative G3BP-like protein)

MapMan bin: RNA processing > mRNA sequestration > mRNA endoribonuclease (G3BP)
Identifier: 16.8.1
Parent bin: RNA processing > mRNA sequestration
